Organism: Streptomyces chattanoogensis. Proteins placed by automatic annotation (unreviewed entries).

Member: maltokinase (EC 2.7.1.175). Genes: ADL29_02380 (A0A0N0H4E0)
  D-maltose + ATP = alpha-maltose 1-phosphate + ADP + H(+) [RHEA:31915]
Other members. Genes: glgB (ADL29_02375, A0A0N0Y295)

Pathway: glycogen biosynthesis (glycan biosynthesis) in Streptomyces chattanoogensis.
